A KEGG organism pathway
Organism: Latilactobacillus graminis (Prokaryotes > Bacteria > Bacilli > Latilactobacillus)
The steps and any description are KEGG's general ones. This genome's genes are matched to them by orthology.

[Reactions]
  Enzyme N6-(dihydrolipoyl)lysine => Enzyme N6-(lipoyl)lysine. Enzyme N6-(dihydrolipoyl)lysine + NAD+ <=> Enzyme N6-(lipoyl)lysine + NADH + H+ (R07618, EC 1.8.1.4). Catalysed by dihydrolipoyl dehydrogenase: lpdA (LG542_05555).
  Acetyl-CoA <=> Acetoacetyl-CoA. 2 Acetyl-CoA <=> CoA + Acetoacetyl-CoA (R00238, EC 2.3.1.9). Catalysed by acetyl-CoA C-acetyltransferase: LG542_02570.
  Acetyl-CoA + Acetoacetyl-CoA => (S)-3-Hydroxy-3-methylglutaryl-CoA. (S)-3-Hydroxy-3-methylglutaryl-CoA + CoA <=> Acetyl-CoA + H2O + Acetoacetyl-CoA (R01978, EC 2.3.3.10). Catalysed by hydroxymethylglutaryl-CoA synthase: LG542_02580.

The pathway described above: Valine, leucine and isoleucine degradation - Latilactobacillus graminis
KEGG pathway lgm00280
Class: Metabolism > Amino acid metabolism
